5-phospho-alpha-D-ribose 1-diphosphate biosynthesis in Pseudofrankia asymbiotica

Class: Metabolic intermediate biosynthesis. Proteins placed by automatic annotation (unreviewed entries).

Sub-pathway: 5-phospho-alpha-D-ribose 1-diphosphate from D-ribose 5-phosphate (route I)
Step 1 of 1: ribose-phosphate diphosphokinase (EC 2.7.6.1). Genes: prs (BL253_01375, A0A1V2IK24)
  D-ribose 5-phosphate + ATP = 5-phospho-alpha-D-ribose 1-diphosphate + AMP + H(+) [RHEA:15609]

Sub-pathway: 5-phospho-alpha-D-ribose 1-diphosphate from D-ribose 5-phosphate (route II)
Step 3 of 3: ribose 1,5-bisphosphate phosphokinase (EC 2.7.4.23). Genes: phnN (BL253_11460, A0A1V2ID08)
  alpha-D-ribose 1,5-bisphosphate + ATP = 5-phospho-alpha-D-ribose 1-diphosphate + ADP [RHEA:20109]
